Lycopene biosynthesis in Camellia sinensis var. sinensis

Class: Carotenoid biosynthesis. Proteins placed by automatic annotation (unreviewed entries).

Member: 15-cis-phytoene desaturase (EC 1.3.5.5). Genes: TEA_014376 (A0A4S4DXR7)
  2 a plastoquinone + 15-cis-phytoene = 9,9',15-tri-cis-zeta-carotene + 2 a plastoquinol [RHEA:30287]
Member: prolycopene isomerase (EC 5.2.1.13). Genes: TEA_001007 (A0A4S4EUN1)
  7,7',9,9'-tetra-cis-lycopene = all-trans-lycopene [RHEA:30971]
